Organism: Shinella kummerowiae. Proteins placed by automatic annotation (unreviewed entries).

Member: phosphatidylglycerol--prolipoprotein diacylglyceryl transferase (EC 2.5.1.145). Genes: lgt (GR138_03470, A0A6N8S5C0)
  L-cysteinyl-[prolipoprotein] + a 1,2-diacyl-sn-glycero-3-phospho-(1'-sn-glycerol) = an S-1,2-diacyl-sn-glyceryl-L-cysteinyl-[prolipoprotein] + sn-glycerol 1-phosphate + H(+) [RHEA:56712]

Pathway: lipoprotein biosynthesis (diacylglyceryl transfer) (protein modification) in Shinella kummerowiae.
